Pathway: Aminoacyl-tRNA biosynthesis - Theobroma cacao (cacao)
KEGG pathway tcc00970
Organism: Theobroma cacao (cacao) (Eukaryotes > Plants > Eudicots > Mallow family)
Projected from a reference pathway through KEGG orthologs, so not all of it need apply to this organism.
Class: Genetic Information Processing > Translation

[Reactions]
* L-Tyrosine => L-Tyrosyl-tRNA(Tyr). ATP + L-Tyrosine + tRNA(Tyr) <=> AMP + Diphosphate + L-Tyrosyl-tRNA(Tyr) (R02918, EC 6.1.1.1). Catalysed by tyrosyl-tRNA synthetase: EMB2768 (18594421), 18595578.
* L-Alanine => L-Alanyl-tRNA. ATP + L-Alanine + tRNA(Ala) <=> AMP + Diphosphate + L-Alanyl-tRNA (R03038, EC 6.1.1.7). Catalysed by alanyl-tRNA synthetase: EMB1030 (18607448), ALATS (18608519).
* L-Arginine => L-Arginyl-tRNA(Arg). ATP + L-Arginine + tRNA(Arg) <=> AMP + Diphosphate + L-Arginyl-tRNA(Arg) (R03646, EC 6.1.1.19). Catalysed by arginyl-tRNA synthetase: 18588494.
* L-Asparagine => L-Asparaginyl-tRNA(Asn). ATP + L-Asparagine + tRNA(Asn) <=> AMP + Diphosphate + L-Asparaginyl-tRNA(Asn) (R03648, EC 6.1.1.22). Catalysed by asparaginyl-tRNA synthetase: SYNC1 (18588454), NS1 (18606254), NS2 (18612650).
* L-Asparaginyl-tRNA(Asn) => L-Aspartyl-tRNA(Asn). L-Asparaginyl-tRNA(Asn) + L-Glutamate + Orthophosphate + ADP <=> L-Aspartyl-tRNA(Asn) + L-Glutamine + ATP + H2O (R04212, EC 6.3.5.6). Catalysed by aspartyl-tRNA(Asn)/glutamyl-tRNA(Gln) amidotransferase subunit A: 18586820; aspartyl-tRNA(Asn)/glutamyl-tRNA(Gln) amidotransferase subunit B: GATB (18603327); aspartyl-tRNA(Asn)/glutamyl-tRNA(Gln) amidotransferase subunit C: 18588017.
* L-Cysteine => L-Cysteinyl-tRNA(Cys). ATP + L-Cysteine + tRNA(Cys) <=> AMP + Diphosphate + L-Cysteinyl-tRNA(Cys) (R03650, EC 6.1.1.16). Catalysed by cysteinyl-tRNA synthetase: 18589184, 18602448.
* L-Glutamine => Glutaminyl-tRNA. ATP + L-Glutamine + tRNA(Gln) <=> AMP + Diphosphate + Glutaminyl-tRNA (R03652, EC 6.1.1.18). Catalysed by glutaminyl-tRNA synthetase: OVA9 (18594509).
* Glutaminyl-tRNA => L-Glutamyl-tRNA(Gln). Glutaminyl-tRNA + L-Glutamate + Orthophosphate + ADP <=> L-Glutamyl-tRNA(Gln) + L-Glutamine + ATP + H2O (R03905, EC 6.3.5.7). Catalysed by aspartyl-tRNA(Asn)/glutamyl-tRNA(Gln) amidotransferase subunit A: 18586820; aspartyl-tRNA(Asn)/glutamyl-tRNA(Gln) amidotransferase subunit B: GATB; aspartyl-tRNA(Asn)/glutamyl-tRNA(Gln) amidotransferase subunit C: 18588017.
* Glycine => Glycyl-tRNA(Gly). ATP + Glycine + tRNA(Gly) <=> AMP + Diphosphate + Glycyl-tRNA(Gly) (R03654, EC 6.1.1.14). Catalysed by glycyl-tRNA synthetase: 18605212, 18608830; glycyl-tRNA synthetase: EDD1 (18614482).
* L-Histidine => L-Histidyl-tRNA(His). ATP + L-Histidine + tRNA(His) <=> AMP + Diphosphate + L-Histidyl-tRNA(His) (R03655, EC 6.1.1.21). Catalysed by histidyl-tRNA synthetase: 18598019, 18599338.
* L-Isoleucine => L-Isoleucyl-tRNA(Ile). ATP + L-Isoleucine + tRNA(Ile) <=> AMP + Diphosphate + L-Isoleucyl-tRNA(Ile) (R03656, EC 6.1.1.5). Catalysed by isoleucyl-tRNA synthetase: 18597418, OVA2 (18609116).
* L-Leucine => L-Leucyl-tRNA. ATP + L-Leucine + tRNA(Leu) <=> AMP + Diphosphate + L-Leucyl-tRNA (R03657, EC 6.1.1.4). Catalysed by leucyl-tRNA synthetase: EMB2369 (18597207), 18599892.
* L-Lysine => L-Lysyl-tRNA. ATP + L-Lysine + tRNA(Lys) <=> AMP + Diphosphate + L-Lysyl-tRNA (R03658, EC 6.1.1.6). Catalysed by lysyl-tRNA synthetase, class II: 18597525, OVA5 (18601229), ATKRS-1 (18602367).
* L-Methionine => L-Methionyl-tRNA. ATP + L-Methionine + tRNA(Met) <=> AMP + Diphosphate + L-Methionyl-tRNA (R03659, EC 6.1.1.10). Catalysed by methionyl-tRNA synthetase: OVA1 (18586131), 18602683.
* L-Methionyl-tRNA + 10-Formyltetrahydrofolate <=> Tetrahydrofolate + N-Formylmethionyl-tRNA (R03940, EC 2.1.2.9). Catalysed by methionyl-tRNA formyltransferase: PDE194 (18601938).
* L-Phenylalanine => L-Phenylalanyl-tRNA(Phe). ATP + L-Phenylalanine + tRNA(Phe) <=> AMP + Diphosphate + L-Phenylalanyl-tRNA(Phe) (R03660, EC 6.1.1.20). Catalysed by phenylalanyl-tRNA synthetase alpha chain: 18602668, 18607782; phenylalanyl-tRNA synthetase beta chain: 18604391.
* L-Proline => L-Prolyl-tRNA(Pro). ATP + L-Proline + tRNA(Pro) <=> AMP + Diphosphate + L-Prolyl-tRNA(Pro) (R03661, EC 6.1.1.15). Catalysed by prolyl-tRNA synthetase: OVA6 (18605615), 18613809.
* L-Serine => L-Seryl-tRNA(Ser). ATP + L-Serine + tRNA(Ser) <=> AMP + Diphosphate + L-Seryl-tRNA(Ser) (R03662, EC 6.1.1.11). Catalysed by seryl-tRNA synthetase: SRS (18592116), 18607304.
* L-Threonine => L-Threonyl-tRNA(Thr). ATP + L-Threonine + tRNA(Thr) <=> AMP + Diphosphate + L-Threonyl-tRNA(Thr) (R03663, EC 6.1.1.3). Catalysed by threonyl-tRNA synthetase: 18609420, EMB2761 (18612418).
* L-Tryptophan => L-Tryptophanyl-tRNA(Trp). ATP + L-Tryptophan + tRNA(Trp) <=> AMP + Diphosphate + L-Tryptophanyl-tRNA(Trp) (R03664, EC 6.1.1.2). Catalysed by tryptophanyl-tRNA synthetase: OVA4 (18588001), 18590138.
* L-Valine => L-Valyl-tRNA(Val). ATP + L-Valine + tRNA(Val) <=> AMP + Diphosphate + L-Valyl-tRNA(Val) (R03665, EC 6.1.1.9). Catalysed by valyl-tRNA synthetase: TWN2 (18589345), EMB2247 (18601866).
* L-Aspartate => L-Aspartyl-tRNA(Asp). tRNA(Asp) + L-Aspartate + ATP <=> L-Aspartyl-tRNA(Asp) + Diphosphate + AMP (R05577, EC 6.1.1.12). Catalysed by aspartyl-tRNA synthetase: 18607273; aspartyl-tRNA synthetase: 18587561.
* L-Glutamate => L-Glutamyl-tRNA(Glu). tRNA(Glu) + L-Glutamate + ATP <=> L-Glutamyl-tRNA(Glu) + Diphosphate + AMP (R05578, EC 6.1.1.17). Catalysed by glutamyl-tRNA synthetase: 18600655, ERS (18608387).
* L-Serine => L-Seryl-tRNA(Sec). ATP + L-Serine + tRNA(Sec) <=> AMP + Diphosphate + L-Seryl-tRNA(Sec) (R08218, EC 6.1.1.11). Catalysed by seryl-tRNA synthetase: SRS, 18607304.

[Other genes on the map]
* trnA-UGC (9978169): tRNA-Ala [K14218]
* trnA-UGC (9978193): tRNA-Ala [K14218]
* trnR-UCU (9978087): tRNA-Arg [K14219]
* trnR-ACG (9978173): tRNA-Arg [K14219]
* trnR-ACG (9978189): tRNA-Arg [K14219]
* trnN-GUU (9978174): tRNA-Asn [K14220]
* trnN-GUU (9978188): tRNA-Asn [K14220]
* trnD-GUC (9978099): tRNA-Asp [K14221]
* trnC-GCA (9978096): tRNA-Cys [K14222]
* trnQ-UUG (9978083): tRNA-Gln [K14223]
* trnE-UUC (9978101): tRNA-Glu [K14224]
* trnG-UCC (9978106): tRNA-Gly [K14225]
* trnH-GUG (9978078): tRNA-His [K14226]
* trnI-GAU (9978168): tRNA-Ile [K14227]
* trnI-GAU (9978194): tRNA-Ile [K14227]
* trnL-UAA (9978115): tRNA-Leu [K14228]
* trnL-CAA (9978163): tRNA-Leu [K14228]
* trnL-UAG (9978185): tRNA-Leu [K14228]
* trnL-CAA (9978199): tRNA-Leu [K14228]
* trnK-UUU (9978080): tRNA-Lys [K14229]
* trnfM-CAU (9978107): tRNA-Met [K14230]
* trnM-CAU (9978121): tRNA-Met [K14230]
* trnI-CAU (9978161): tRNA-Ile [K14230]
* trnI-CAU (9978201): tRNA-Ile [K14230]
* trnF-GAA (9978116): tRNA-Phe [K14231]
* trnP-UGG (9978137): tRNA-Pro [K14232]
* trnP-GGG (9978138): tRNA-Pro [K14232]
* trnS-GCU (9978086): tRNA-Ser [K14233]
* trnS-UGA (9978105): tRNA-Ser [K14233]
* trnS-GGA (9978112): tRNA-Ser [K14233]
* trnT-GGU (9978102): tRNA-Thr [K14234]
* trnT-UGU (9978114): tRNA-Thr [K14234]
* trnW-CCA (9978136): tRNA-Trp [K14235]
* trnY-GUA (9978100): tRNA-Tyr [K14236]
* trnV-UAC (9978120): tRNA-Val [K14237]
* trnV-GAC (9978166): tRNA-Val [K14237]
* trnV-GAC (9978196): tRNA-Val [K14237]
